Selenocysteinyl-tRNA(Sec) biosynthesis in Halorubrum salipaludis

Class: Aminoacyl-tRNA biosynthesis. Proteins placed by automatic annotation (unreviewed entries).

Sub-pathway: L-seryl-tRNA(Sec) from L-serine and tRNA(Sec)
Step 1 of 1: serine--tRNA ligase (EC 6.1.1.11). Genes: serS (CK500_11030, A0A2A2FCY6)
  tRNA(Sec) + L-serine + ATP = L-seryl-tRNA(Sec) + AMP + diphosphate + H(+) [RHEA:42580]
  tRNA(Ser) + L-serine + ATP = L-seryl-tRNA(Ser) + AMP + diphosphate + H(+) [RHEA:12292]
